Gut microbiome atlas model msp_0356: Styrene degradation
Organism: unclassified Clostridiales 5 (metagenomic species pangenome msp_0356)
3 reactions.
The model file names no subsystems; reactions are grouped by the subsystem or pathway that their identifiers have in BiGG, VMH, KEGG or MetaCyc, so a group may be only a fragment of its pathway.

reaction | equation | compartment | EC | gene rule | PMID
2-Hydroxy-6-oxoocta-2,4,7-trienoate formylhydrolase | H2O + 2-Hydroxy-6-oxoocta-2,4,7-trienoate → H+ + Acrylate + Oxopent-4-enoate | cytosol | 3.7.1.9 | - | -
AMID5 | H2O + Acrylamide → NH3 + Acrylate | cytosol | 3.5.1.4 | - | -
phenylacetonitrile aminohydrolase | NH3 + PACT → 2 H2O + H+ + Benzyl cyanide | cytosol | 3.5.5.1 | - | -